A KEGG organism pathway
Organism: Candidatus Endomicrobiellum trichonymphae Rs-D17 genomovar Ri2008 (Prokaryotes > Bacteria > Elusimicrobiota > Endomicrobiellum)
Projected from a reference pathway through KEGG orthologs, so not all of it need apply to this organism.
Only part of this genome's gene assignments is listed here.

Reactions:
* Selenohomocysteine => L-Selenomethionine. Selenohomocysteine + 5-Methyltetrahydropteroyltri-L-glutamate <=> L-Selenomethionine + Tetrahydropteroyltri-L-glutamate (R09365, EC 2.1.1.13). Catalysed by 5-methyltetrahydrofolate--homocysteine methyltransferase: TGRD_574, TGRD_584.
* L-Selenomethionine => Selenomethionyl-tRNA(Met). ATP + L-Selenomethionine + tRNA(Met) <=> AMP + Diphosphate + Selenomethionyl-tRNA(Met) (R04773, EC 6.1.1.10). Catalysed by methionyl-tRNA synthetase: TGRD_346, TGRD_350.
* Selenite => Hydrogen selenide. Hydrogen selenide + 3 NADP+ + 3 H2O <=> Selenite + 3 NADPH + 5 H+ (R03596, EC 1.8.1.9). Catalysed by thioredoxin reductase (NADPH): TGRD_012.
* Methylselenic acid => Methaneselenol. 2 NADPH + 2 H+ + Methylselenic acid <=> 2 NADP+ + 2 H2O + Methaneselenol (R09372, EC 1.8.1.9). Catalysed by thioredoxin reductase (NADPH): TGRD_012.

This pathway is Selenocompound metabolism - Candidatus Endomicrobiellum trichonymphae Rs-D17 genomovar Ri2008.
KEGG pathway rsd00450
Class: Metabolism > Metabolism of other amino acids
